Clusters of the STRING functional association network
Organism: Acholeplasma laidlawii PG-8A

Mixed, incl. Aminoacyl-tRNA synthetase, class II, and Lon protease: rluA2, lspA, ACL_RS04050, ACL_RS04055, aspS, hisS, ACL_RS04080
Mixed, incl. TGS domain, and RuvB-like P-loop domain: ACL_RS04085, dtd, spoT, ACL_RS04105, ACL_RS05565
Proton transmembrane transport, and Uracil-DNA glycosylase-like: ntpD1, ntpB1, ntpA1, ACL_RS04820, ACL_RS04825, ACL_RS04830, ntpK, ntpI1, ACL_RS04845, ACL_0980, atpC, atpD, atpG, atpA, atpH, atpF, atpE, atpB, ACL_RS04890, ACL_RS04895, ung, ntpD2, ntpB2, ntpA2, ACL_RS05790, ntpG, ACL_RS05800, ntpI2, ntpC, ACL_RS05815
Proton transmembrane transport: ntpD1, ntpB1, ntpA1, ACL_RS04825, ACL_RS04830, ntpK, ntpI1, atpC, atpD, atpG, atpA, atpH, atpF, atpE, atpB, ACL_RS04890, ACL_RS04895, ntpD2, ntpB2, ntpA2, ntpG, ACL_RS05800, ntpI2, ntpC
Proton transmembrane transport: ntpD1, ntpB1, ntpA1, ACL_RS04825, ACL_RS04830, ntpK, ntpI1, ntpD2, ntpB2, ntpA2, ntpG, ACL_RS05800, ntpI2, ntpC
Proton-transporting V-type ATPase complex, and ATP synthase alpha/beta family, nucleotide-binding domain: ntpD2, ntpB2, ntpA2, ntpG, ntpI2
Proton motive force-driven plasma membrane ATP synthesis, and V-type ATPase 116kDa subunit family: ntpD1, ntpB1, ntpA1, ACL_RS04830, ntpK, ntpI1
Proton-transporting ATP synthase complex: atpC, atpD, atpG, atpA, atpH, atpF, atpE, atpB, ACL_RS04890, ACL_RS04895
Proton-transporting ATP synthase complex, catalytic core F(1): atpC, atpD, atpG, atpA, atpE
Band 7 domain, and Protein catabolic process: ACL_RS00800, ACL_RS04130, ACL_RS04135, ACL_RS04140, ACL_RS05315, ftsH
Mixed, incl. Homologous recombination, and Nucleotide excision repair: dnaA, ACL_RS00025, recF, gyrB, gyrA, ksgA, holB, ssb, dnaB1, recG, nth, dnaE, polC, uvrC, topA, ylxM, polA, coaE, dnaC, ruvA, ruvB, ACL_RS01995, ACL_RS03455, recA, dnaQ, holA, ACL_RS04665, dnaG, glyS, recO, era, ybeY, phoP, ACL_RS04715, ACL_RS04725, ACL_RS04730, ACL_RS04735, ACL_RS04740, ACL_RS04745, uvrB, ACL_RS05290, ACL_RS05830, ACL_RS06625, ACL_RS06630, whiA, lgt, hprK, ACL_RS06660, uvrA, ligA, ACL_RS06675, uvrD, recR, dnaX
Mixed, incl. Homologous recombination, and Nucleotide excision repair: dnaA, ACL_RS00025, recF, gyrB, gyrA, holB, ssb, dnaB1, recG, nth, dnaE, polC, uvrC, topA, ylxM, polA, coaE, dnaC, ruvA, ruvB, ACL_RS01995, ACL_RS03455, recA, dnaQ, holA, uvrB, ACL_RS05290, ACL_RS05830, ACL_RS06625, ACL_RS06630, whiA, lgt, hprK, ACL_RS06660, uvrA, ligA, ACL_RS06675, uvrD, dnaX
Homologous recombination, and Nucleotide excision repair: dnaA, holB, ssb, dnaB1, recG, nth, dnaE, polC, uvrC, topA, polA, coaE, dnaC, ruvA, ruvB, ACL_RS01995, ACL_RS03455, recA, dnaQ, holA, uvrB, ACL_RS05290, ACL_RS05830, uvrA, ACL_RS06675, uvrD, dnaX
Nucleotide excision repair, and DNA-(apurinic or apyrimidinic site) endonuclease activity: recG, nth, uvrC, topA, polA, coaE, ACL_RS01995, recA, uvrB, ACL_RS05290, uvrA, ACL_RS06675, uvrD
Nucleotide excision repair: uvrC, uvrB, ACL_RS05290, uvrA, ACL_RS06675, uvrD
DNA replication, and DNA topoisomerase type I (single strand cut, ATP-independent) activity: dnaA, holB, ssb, dnaB1, dnaE, polC, dnaC, ACL_RS03455, dnaQ, holA, ACL_RS05830, dnaX
DNA polymerase complex, and 3-5 exonuclease activity: holB, dnaE, dnaQ, holA, dnaX
Mixed, incl. RuvA domain 2-like, and Haloacid dehalogenase-like hydrolase: ACL_RS06625, ACL_RS06630, lgt, hprK, ACL_RS06660, ligA
Mixed, incl. Iron ion transport, and FecCD transport family: ksgA, ACL_RS04665, dnaG, glyS, recO, era, ybeY, phoP, ACL_RS04715, ACL_RS04725, ACL_RS04730, ACL_RS04735, ACL_RS04740, ACL_RS04745, recR
Mixed, incl. Primosome, and AAA domain: ACL_RS04665, dnaG, glyS, ybeY, phoP
Iron ion transport, and FecCD transport family: ACL_RS04725, ACL_RS04730, ACL_RS04735, ACL_RS04740, ACL_RS04745
Mixed, incl. Ribonuclease III domain, and Sigma factor: cysS, mrnC, ACL_RS00720, ACL_RS00730, ACL_RS00735
Carbon metabolism, and Valine, leucine and isoleucine degradation: pduL, prsA, pfl, pflA, fhs, folD, glyA, tktA, mmsB, adhE, rpiB, rpe, gcvPB, gcvPA, gcvH, gcvT, pgmI, eno, ackA, lplA1, deoB, deoC, merA, ACL_RS03875, ACL_RS04200, ldh, ACL_RS05115, pfk1, pfk2, gdhA, ilvE, gap, tpiA, pgk, lplA2, pdhD, pdhC, pdhB, pdhA, ACL_RS06580, purB, ACL_RS06600, pgi, rbsK, fba
Carbon metabolism, and Pentose phosphate pathway: prsA, fhs, folD, glyA, tktA, rpiB, rpe, gcvPB, gcvPA, gcvH, gcvT, pgmI, eno, lplA1, deoB, deoC, merA, ACL_RS03875, ACL_RS04200, ldh, ACL_RS05115, pfk1, pfk2, gdhA, ilvE, gap, tpiA, pgk, lplA2, pdhD, pdhC, pdhB, pdhA, purB, pgi, rbsK, fba
Carbon metabolism, and Protein lipoylation: prsA, fhs, folD, glyA, gcvPB, gcvPA, gcvH, gcvT, lplA1, merA, ACL_RS03875, gdhA, lplA2, pdhD, pdhC, pdhB, pdhA, purB
Citrate cycle (TCA cycle): prsA, pdhD, pdhC, pdhB, pdhA
Glycine metabolic process: glyA, gcvPB, gcvPA, gcvH, gcvT
Pentose phosphate pathway, and Glycolysis: tktA, rpiB, rpe, pgmI, eno, deoB, deoC, ACL_RS04200, pfk1, pfk2, gap, tpiA, pgk, pgi, rbsK, fba
Glycolysis, and Aldehyde-lyase activity: pgmI, eno, gap, tpiA, pgk, fba
Structural constituent of ribosome: rpmE, rpsJ, rplC, rplD, rplW, rplB, rpsS, rplV, rpsC, rplP, rpmC, rpsQ, rplN, rplX, rplE, rpsN, rpsH, rplF, rplR, rpsE, rpmD, infA, rpmJ, rpsM, rpsK, rplM, rpsI, rpmG1, rplK, rplA, rplJ, rplL, rpsL, rpsG, fusA-2, tuf, rpsF, rpsR, rplI, rpmB, fusA, hpf, ACL_RS01595, rpmF, rpsO, rplT, rpmI, rpmG2, efp, rpsT, rpsU, ACL_RS05165, pyk, rpsB, rplS, rpsP, rpsD, rpmH
Pentose phosphate pathway: tktA, rpiB, rpe, deoB, deoC, ACL_RS04200, rbsK
Aldehyde dehydrogenase domain, and Pyruvate: pfl, pflA, mmsB, adhE, ACL_RS06580, ACL_RS06600
Pyrimidine metabolism, and Nicotinate and nicotinamide metabolism: tdk, tmk, ACL_RS07135, upp, ACL_RS01430, gmk, ACL_RS01905, pncB, ACL_RS02790, nadD, nadE, mnmA, recD, deoA, deoD, surE, guaC, comEB, apt, cdd, ribD, udk, dut, ribBA, hpt
Pyrimidine metabolism, and Purine nucleoside monophosphate metabolic process: tdk, tmk, upp, gmk, ACL_RS01905, deoA, deoD, surE, guaC, comEB, apt, cdd, ribD, udk, dut, ribBA, hpt
UMP metabolic process, and Nucleoside catabolic process: upp, ACL_RS01905, deoA, deoD, surE, cdd, udk
Structural constituent of ribosome: rpmE, rplV, rpsC, rpmC, rpsQ, rpsN, rplF, rpmD, rpmJ, rpsK, rplM, rpsI, rplK, rplL, tuf, rpsF, rpsR, rplI, rpmB, hpf, rpmF, rplT, rpmI, rpsT, rpsU, rpsB, rplS, rpsP, rpsD, rpmH
Structural constituent of ribosome: rpmE, rplV, rpsC, rpmC, rpsQ, rpsN, rplF, rpsK, rpsI, rplK, rplL, tuf, rpsR, rplI, rpmB, rplT, rpmI, rpsP, rpsD
Purine nucleoside monophosphate metabolic process, and Riboflavin biosynthesis: gmk, guaC, apt, ribD, ribBA, hpt
Ribosome: rplV, rpsC, rpmC, rplF, rplK, rplL, rpsR, rpmB, rplT, rpmI
Nicotinate and nicotinamide metabolism: ACL_RS07135, ACL_RS01430, pncB, nadD, nadE
